FAD biosynthesis in Kocuria tytonis

Class: Cofactor biosynthesis. Proteins placed by automatic annotation (unreviewed entries).

Sub-pathway: FAD from FMN
Step 1 of 1: FAD synthase (EC 2.7.7.2); riboflavin kinase (EC 2.7.1.26). Genes: C1C97_011495 (A0A495A1K5)
  FMN + ATP + H(+) = FAD + diphosphate [RHEA:17237]
  riboflavin + ATP = FMN + ADP + H(+) [RHEA:14357]
